geranyl diphosphate biosynthesis

Organism: Zea mays Il14H
Source: MaizeGDB_E2P2_Il14H E2P2 pathway table (computationally predicted pathway/genome database)

Reactions in order:
1. prenyl diphosphate + 3-methylbut-3-en-1-yl diphosphate => geranyl diphosphate + diphosphate (EC 2.5.1.1; GPPSYN-RXN)
   enzyme: dimethylallyltranstransferase, encoded by Zm00028ab109900, Zm00028ab334070

Genes (2): Zm00028ab109900, Zm00028ab334070

Identifier: PWY-5122
Synonyms: GPP biosynthesis
Pathway class: All-trans Polyprenyl Diphosphate Biosynthesis
Linked pathways: 3-methylbut-3-en-1-yl diphosphate -> methylerythritol phosphate pathway I
Evidence in the reference record: experimental

Summary (from the reference record of this pathway):
General Information: geranyl diphosphate (geranyl pyrophosphate, GPP) is the universal precursor of several classes of compounds, including the monoterpenes, a diverse group of compounds crucial for numerous biological roles. In plants monoterpenes are involved in defence against herbivores and pathogens, allelopathic interactions and pollination. Monoterpenes are also amongst the most important constituents of flavorings and fragrances for human consumption and can serve as therapeutic agents in human medicine (for review see [PMID 11069698]). GPP is produced by geranyl pyrophosphate synthases which catalyze the condensation of 3-methylbut-3-en-1-yl diphosphate (isopentenyl pyrophosphate, IPP) with prenyl diphosphate (dimethylallyl pyrophosphate, DMAPP) following a head-to-tail mechanism. In plants GPP is synthesized in plastids; IPP and DMAPP originate from the methylerythritol phosphate pathway I.
